L-homoserine biosynthesis

Organism: Capsella grandiflora
Source: CgrandifloraCyc enzyme list, placed on PMN pathways by enzyme name (computationally predicted pathway/genome database)

Steps:
1. L-aspartate + ATP => L-aspartyl-4-phosphate + ADP (EC 2.7.2.4; ASPARTATEKIN-RXN)
   enzyme: aspartate kinase, encoded by Cagra.1561s0062, Cagra.3166s0012, Cagra.3262s0024, Cagra.0596s0020, Cagra.1508s0072
2. L-aspartyl-4-phosphate + NADPH + H+ <=> L-aspartate 4-semialdehyde + phosphate + NADP+ (EC 1.2.1.11; ASPARTATE-SEMIALDEHYDE-DEHYDROGENASE-RXN)
   enzyme: aspartate-semialdehyde dehydrogenase, encoded by Cagra.3501s0012
3. L-aspartate 4-semialdehyde + NAD(P)H + H+ => L-homoserine + NAD(P)+ (EC 1.1.1.3; HOMOSERDEHYDROG-RXN)
   enzyme: homoserine dehydrogenase, encoded by Cagra.10304s0005, Cagra.3262s0024, Cagra.1508s0072

Genes (7): Cagra.1561s0062, Cagra.3166s0012, Cagra.3262s0024, Cagra.0596s0020, Cagra.1508s0072, Cagra.3501s0012, Cagra.10304s0005

Identifier: HOMOSERSYN-PWY
Pathway class: Other Amino Acid Biosynthesis
Part of: superpathway of L-threonine biosynthesis; superpathway of L-isoleucine biosynthesis I; superpathway of L-lysine, L-threonine and L-methionine biosynthesis II
Linked pathways: L-homoserine -> L-methionine biosynthesis I -> L-threonine biosynthesis; L-homoserine -> L-threonine biosynthesis -> L-methionine biosynthesis I; L-aspartate -> L-aspartate biosynthesis
Evidence in the reference record: experimental

Summary (from the reference record of this pathway):
General Background: The amino-acid L-aspartate is central to the synthesis of several other amino-acids (see superpathway of lysine, threonine and methionine biosynthesis II), amongst those are L-threonine and L-methionine. Both of these compounds are synthesized from L-homoserine via O-phospho-L-homoserine. The pathway presented here shows the conversion of L-aspartate into O-phospho-L-homoserine. Although this pathway is composed of three catalytic steps, in bacteria and plant, the first (EC 2.7.2.4) and third (EC 1.1.1.3) of these steps are catalyzed by a multifunctional enzyme [PMID 16216875].
